Organism: Lupinus albus
Source: MapMan bin assignment (PLAZA 5.0)

Genes assigned to this bin (3):
- Lalb_Chr08g0232711
- Lalb_Chr11g0074141
- Lalb_Chr13g0293771

MapMan bin: Lipid metabolism > sphingolipid biosynthesis > serine C-palmitoyltransferase complex > small regulatory subunit ssSPT
Identifier: 5.4.1.3
Parent bin: Lipid metabolism > sphingolipid biosynthesis > serine C-palmitoyltransferase complex
